Organism: Phyllostachys edulis
Source: MapMan bin assignment (PLAZA 5.0)

Genes assigned to this bin (2):
- PH02Gene21058
- PH02Gene30019

MapMan bin: Nutrient uptake > metal homeostasis > copper > regulation > bHLH-Ib-class iron/copper homeostasis regulator
Identifier: 25.4.3.1.3
Parent bin: Nutrient uptake > metal homeostasis > copper > regulation
